Hydrogen sulfide biosynthesis in Aeromicrobium ginsengisoli

Class: Sulfur metabolism. Proteins placed by automatic annotation (unreviewed entries).

Sub-pathway: sulfite from sulfate
Step 1 of 3: sulfate adenylyltransferase (EC 2.7.7.4). Genes: cysD (ESP70_000995, A0A5M4FH20)
  sulfate + ATP + H(+) = adenosine 5'-phosphosulfate + diphosphate [RHEA:18133]
Step 1 of 3: sulfate adenylyltransferase (EC 2.7.7.4); adenylyl-sulfate kinase (EC 2.7.1.25). Genes: cysC (ESP70_017585, A0A5M4FDI2)
  sulfate + ATP + H(+) = adenosine 5'-phosphosulfate + diphosphate [RHEA:18133]
  adenosine 5'-phosphosulfate + ATP = 3'-phosphoadenylyl sulfate + ADP + H(+) [RHEA:24152]
